Organism: Ectopseudomonas toyotomiensis. Proteins placed by automatic annotation (unreviewed entries).

Sub-pathway: (R)-lactate from methylglyoxal
Step 1 of 2: lactoylglutathione lyase (EC 4.4.1.5). Genes: SAMN05216177_101209 (A0A1I5MIP7)
  (R)-S-lactoylglutathione = methylglyoxal + glutathione [RHEA:19069]
Step 2 of 2: hydroxyacylglutathione hydrolase (EC 3.1.2.6). Genes: gloB (SAMN05216177_104430, A0A1I5STP2)
  an S-(2-hydroxyacyl)glutathione + H2O = a 2-hydroxy carboxylate + glutathione + H(+) [RHEA:21864]

Not placed at a step:
Other members. Genes: SAMN05216177_109223 (A0A1I5WXF2)

Pathway: methylglyoxal degradation (secondary metabolite metabolism) in Ectopseudomonas toyotomiensis.
